# Protein homeostasis > ubiquitin-proteasome system > ubiquitin-fold protein conjugation > ubiquitin conjugation (ubiquitylation) > ubiquitin-ligase E3 activities > RING-domain E3 ligase activities > RING-H2-class ligase activities > ubiquitin protein ligase (RIN)

Organism: Fragaria vesca
Source: MapMan bin assignment (PLAZA 5.0)

Genes assigned to this bin (1):
- FvH4_7g27570

Identifier: 19.2.2.1.4.3.3.5
Parent bin: Protein homeostasis > ubiquitin-proteasome system > ubiquitin-fold protein conjugation > ubiquitin conjugation (ubiquitylation) > ubiquitin-ligase E3 activities > RING-domain E3 ligase activities > RING-H2-class ligase activities
